Mismatch repair - Leptopilina boulardi
KEGG pathway lbd03430
Organism: Leptopilina boulardi (Eukaryotes > Animals > Insects > Hymenoptera)
The steps and any description are KEGG's general ones. This genome's genes are matched to them by orthology.
Only part of this genome's gene assignments is listed here.
Class: Genetic Information Processing > Replication and repair

DNA mismatch repair (MMR) is a highly conserved biological pathway that plays a key role in maintaining genomic stability. MMR corrects DNA mismatches generated during DNA replication, thereby preventing mutations from becoming permanent in dividing cells. MMR also suppresses homologous recombination and was recently shown to play a role in DNA damage signaling. Defects in MMR are associated with genome-wide instability, predisposition to certain types of cancer including HNPCC, resistance to certain chemotherapeutic agents, and abnormalities in meiosis and sterility in mammalian systems. The Escherichia coli MMR pathway has been extensively studied and is well characterized. In E. coli, the mismatch-activated MutS-MutL-ATP complex licenses MutH to incise the nearest unmethylated GATC sequence. UvrD and an exonuclease generate a gap. This gap is filled by pol III and DNA ligase. The GATC sites are then methylated by Dam. Several human MMR proteins have been identified based on their homology to E. coli MMR proteins. These include human homologs of MutS and MutL. Although E. coli MutS and MutL proteins are homodimers, human MutS and MutL homologs are heterodimers. The role of hemimethylated dGATC sites as a signal for strand discrimination is not conserved from E. coli to human. Human MMR is presumed to be nick-directed in vivo, and is thought to discriminate daughter and template strands using a strand-specific nick.

Genes:
- DNApol-delta (127290305): DNA polymerase delta subunit 1 [K02327; EC 2.7.7.7]
- PolD2 (127282691): DNA polymerase delta subunit 2 [K02328]
- mtSSB (127276950): single-strand DNA-binding protein [K03111]
- PCNA (127291573): proliferating cell nuclear antigen [K04802]
- RpA-70 (127276888): replication protein A 70 kDa DNA-binding subunit-like [K07466]
- 127280941: replication protein A 70 kDa DNA-binding subunit-like [K07466]
- spel1 (127277532): DNA mismatch repair protein MSH2 [K08735]
- Msh6 (127287389): DNA mismatch repair protein MSH6 [K08737]
- RPA2 (127278161): replication factor A2 [K10739]
- 127291704: replication factor A3 [K10740]
- tos (127278746): exonuclease 1 [K10746; EC 3.1.-.-]
- DNAlig1 (127287359): DNA ligase 1 [K10747; EC 6.5.1.1, 6.5.1.6, 6.5.1.7]
- Gnf1 (127289303): replication factor C subunit 1 [K10754]
- 127277199: replication factor C subunit 4 [K10755]
- RfC4 (127278901): replication factor C subunit 2 [K10755]
- RfC38 (127279203): replication factor C subunit 3 [K10756]
- RfC3 (127282883): replication factor C subunit 5 [K10756]
- Pms2 (127283400): DNA mismatch repair protein PMS2 [K10858]
